Heme O biosynthesis in Corynebacterium renale

Class: Porphyrin-containing compound metabolism. Proteins placed by automatic annotation (unreviewed entries).

Sub-pathway: heme O from protoheme
Step 1 of 1: heme o synthase (EC 2.5.1.141). Genes: ctaB (ATK06_1797, A0A2A9DPR0)
  heme b + (2E,6E)-farnesyl diphosphate + H2O = Fe(II)-heme o + diphosphate [RHEA:28070]
